One subsystem of YL32 (AGStecher/OMM12-Resource), a genome-scale metabolic model of Enterocloster clostridioformis: 6 reactions and 1 gene.

- H2O + Dodecanoyl-ACP -> H+ + ACP + ddca in the cytosol. Dodecanoyl-[acyl-carrier-protein] hydrolase (EC 3.1.2.21), encoded by QQR00491_1.
- H2O + Decanoyl-ACP -> H+ + ACP + Decanoate in the cytosol. fatty-acyl-ACP hydrolase (EC 3.1.2.14), no gene assigned.
- H2O + Myristoyl-ACP -> H+ + ACP + Myristic acid in the cytosol. fatty-acyl-ACP hydrolase (EC 3.1.2.14), no gene assigned.
- H2O + Octanoyl-ACP -> H+ + ACP + octanoate in the cytosol. fatty-acyl-ACP hydrolase (EC 3.1.2.14), no gene assigned.
- H2O + Octadecanoyl-ACP -> H+ + ACP + ocdca in the cytosol. fatty-acyl-ACP hydrolase (EC 3.1.2.14), no gene assigned.
- H2O + Stearoyl-[acyl-carrier protein] -> H+ + ACP + ocdca in the cytosol. RXN-9548 (EC 3.1.2.14), no gene assigned.

Subsystem: palmitoleate biosynthesis II (plants and bacteria)